Purine biosynthesis in Coprococcus comes FDAARGOS 1339

Genome GCF_016904155.1 (Clostridia); 15 of 20 orthologous groups present.

- PurF, Glutamine phosphoribosylpyrophosphate amidotransferase (COG0034; EC 2.4.2.14): I6K69_RS02965 (WP_044999256.1, 478 aa), I6K69_RS09515 (WP_022219923.1, 469 aa)
  5-phospho-beta-D-ribosylamine + L-glutamate + diphosphate = 5-phospho-alpha-D-ribose 1-diphosphate + L-glutamine + H2O
- PurD, Phosphoribosylamine-glycine ligase (COG0151; EC 6.3.4.13): I6K69_RS13605 (WP_044999055.1, 423 aa)
  5-phospho-beta-D-ribosylamine + glycine + ATP = N(1)-(5-phospho-beta-D-ribosyl)glycinamide + ADP + phosphate + H(+)
- PurN, Folate-dependent phosphoribosylglycinamide formyltransferase (COG0299; EC 2.1.2.2): I6K69_RS13600 (WP_008372931.1, 208 aa)
  N(1)-(5-phospho-beta-D-ribosyl)glycinamide + (6R)-10-formyltetrahydrofolate = N(2)-formyl-N(1)-(5-phospho-beta-D-ribosyl)glycinamide + (6S)-5,6,7,8-tetrahydrofolate + H(+)
- PurL1, Phosphoribosylformylglycinamidine (FGAM) synthase, synthetase domain (COG0046; EC 6.3.5.3): I6K69_RS04290 (WP_173699820.1, 1252 aa)
  N(2)-formyl-N(1)-(5-phospho-beta-D-ribosyl)glycinamide + L-glutamine + ATP + H2O = 2-formamido-N(1)-(5-O-phospho-beta-D-ribosyl)acetamidine + L-glutamate + ADP + phosphate + H(+)
- PurL2, Phosphoribosylformylglycinamidine (FGAM) synthase, glutamine amidotransferase domain (COG0047; EC 6.3.5.3): I6K69_RS04290 (WP_173699820.1, 1252 aa)
  N(2)-formyl-N(1)-(5-phospho-beta-D-ribosyl)glycinamide + L-glutamine + ATP + H2O = 2-formamido-N(1)-(5-O-phospho-beta-D-ribosyl)acetamidine + L-glutamate + ADP + phosphate + H(+)
- PurM, Phosphoribosylaminoimidazole (AIR) synthetase (COG0150; EC 6.3.3.1): I6K69_RS13595 (WP_044999102.1, 341 aa)
  2-formamido-N(1)-(5-O-phospho-beta-D-ribosyl)acetamidine + ATP = 5-amino-1-(5-phospho-beta-D-ribosyl)imidazole + ADP + phosphate + H(+)
- PurE, Phosphoribosylcarboxyaminoimidazole (NCAIR) mutase (COG0041; EC 5.4.99.18): I6K69_RS13590 (WP_008372927.1, 170 aa)
  5-carboxyamino-1-(5-phospho-D-ribosyl)imidazole + H(+) = 5-amino-1-(5-phospho-D-ribosyl)imidazole-4-carboxylate
- PurC, Phosphoribosylaminoimidazole-succinocarboxamide (SAICAR) synthase (COG0152; EC 6.3.2.6): I6K69_RS05695 (WP_022219933.1, 290 aa)
  5-amino-1-(5-phospho-D-ribosyl)imidazole-4-carboxylate + L-aspartate + ATP = (2S)-2-[5-amino-1-(5-phospho-beta-D-ribosyl)imidazole-4-carboxamido]succinate + ADP + phosphate + 2 H(+)
- PurB, Adenylosuccinate lyase (COG0015; EC 4.3.2.2): I6K69_RS02960 (WP_044999258.1, 477 aa)
  (1) N(6)-(1,2-dicarboxyethyl)-AMP = fumarate + AMP. (2) (2S)-2-[5-amino-1-(5-phospho-beta-D-ribosyl)imidazole-4-carboxamido]succinate = 5-amino-1-(5-phospho-beta-D-ribosyl)imidazole-4-carboxamide + fumarate
- PurH, Phosphoribosylaminoimidazolecarboxamide formyltransferase (AICAR transformylase) (COG0138; EC 2.1.2.3): I6K69_RS05845 (WP_008373294.1, 392 aa)
  (6R)-10-formyltetrahydrofolate + 5-amino-1-(5-phospho-beta-D-ribosyl)imidazole-4-carboxamide = 5-formamido-1-(5-phospho-D-ribosyl)imidazole-4-carboxamide + (6S)-5,6,7,8-tetrahydrofolate
- PurO, Archaeal IMP cyclohydrolase (COG3363; EC 3.5.4.10): I6K69_RS05850 (WP_008373293.1, 237 aa)
  IMP + H2O = 5-formamido-1-(5-phospho-D-ribosyl)imidazole-4-carboxamide
- PurA, Adenylosuccinate synthase (COG0104; EC 6.3.4.4): I6K69_RS04210 (WP_055157598.1, 427 aa)
  IMP + L-aspartate + GTP = N(6)-(1,2-dicarboxyethyl)-AMP + GDP + phosphate + 2 H(+)
- GuaB, IMP dehydrogenase/GMP reductase (COG0516; EC 1.1.1.205): I6K69_RS03575 (WP_008375034.1, 484 aa)
  IMP + NAD(+) + H2O = XMP + NADH + H(+)
- GuaA1, GMP synthase, glutamine amidotransferase domain (COG0518; EC 6.3.5.2): I6K69_RS10800 (WP_008374035.1, 515 aa)
  XMP + L-glutamine + ATP + H2O = GMP + L-glutamate + AMP + diphosphate + 2 H(+)
- GuaA2, GMP synthase, PP-ATPase domain/subunit (COG0519; EC 6.3.5.2): I6K69_RS10800 (WP_008374035.1, 515 aa)
  XMP + L-glutamine + ATP + H2O = GMP + L-glutamate + AMP + diphosphate + 2 H(+)
Not found in this genome: PurT (COG0027), PurU (COG0788), PurS (COG1828), PurK (COG0026), PurP (COG1759)
